Organism: Candidatus Cryosericum septentrionale. Proteins placed by automatic annotation (unreviewed entries).

Other members. Genes: efp (SMC1_04390, A0A398DPI6)

Pathway: polypeptide chain elongation (protein biosynthesis) in Candidatus Cryosericum septentrionale.
